# Taurine and hypotaurine metabolism - Vibrio alfacsensis
KEGG pathway vaf00430
Organism: Vibrio alfacsensis (Prokaryotes > Bacteria > other Gammaproteobacteria > Vibrio)
Projected from a reference pathway through KEGG orthologs, so not all of it need apply to this organism.
Class: Metabolism > Metabolism of other amino acids

## Phosphate acetyltransferase-acetate kinase pathway, acetyl-CoA => acetate (module M00579, complete in this genome)
1) Acetyl-CoA <=> Acetyl phosphate. Acetyl-CoA + Orthophosphate <=> CoA + Acetyl phosphate (R00230, EC 2.3.1.8). Catalysed by phosphate acetyltransferase: D1115_10180.
2) Acetyl phosphate <=> Acetate. ATP + Acetate <=> ADP + Acetyl phosphate (R00315, EC 2.7.2.1). Catalysed by acetate kinase: D1115_10175.

## Further reactions
  L-Cysteate => Taurine. L-Cysteate <=> Taurine + CO2 (R01682, EC 4.1.1.15). Catalysed by glutamate decarboxylase: D1115_04790.
  Taurine => 5-L-Glutamyl-taurine. (5-L-Glutamyl)-peptide + Taurine <=> Peptide + 5-L-Glutamyl-taurine (R01687, EC 2.3.2.2). Catalysed by gamma-glutamyltranspeptidase / glutathione hydrolase: ggt (D1115_00290).
  L-Alanine <=> Pyruvate. L-Alanine + NAD+ + H2O <=> Pyruvate + Ammonia + NADH + H+ (R00396, EC 1.4.1.1). Catalysed by alanine dehydrogenase: ald (D1115_05545).
  3-Sulfino-L-alanine => Hypotaurine. 3-Sulfino-L-alanine <=> Hypotaurine + CO2 (R02466, EC 4.1.1.15). Catalysed by glutamate decarboxylase: D1115_04790.

## Modules complete in this genome
  Phosphate acetyltransferase-acetate kinase pathway, acetyl-CoA => acetate (M00579)
